Enzyme: Ddr1
Organism: Mus musculus (translated from human by orthology)
Modification: phosphorylation
Protein name: Epithelial discoidin domain-containing receptor 1

Substrates and sites (the sources may list a subunit or partner of the modifying enzyme):
- Cdk1: Thr161 [dbPTM; PMID 16565220, 17924679, 18220336, 18691976, 19369195, 19690332, 20360007]
- Cdk2: Thr160 [HPRD, KEA, PhosphoSite, REACH, RLIMS-P, SIGNOR, Sparser, dbPTM, phosphoELM; PMID 14597612, 18452278, 18767875, 20068231, 10085115, 11113184, 11532001, 15302935, 15671017, 8393783, 8443411, 93010995, 11840777, 14551212, 19056339, 25271736, 25788262, 7880532, 8069918, 9244189, 1396589, 16325401, 17095507, 17192257, 17570665, 19690332, 20147522, 20360007, 21565702]
- Ddr1: Tyr511 [HPRD, KEA, PhosphoSite, RLIMS-P, SIGNOR, phosphoELM; PMID 9659899, 24768818]